PHAs Metabolism in Acinetobacter gyllenbergii NIPH 230
Subsystem of EMBL GEMs Acinetobacter gyllenbergii NIPH 230, a genome-scale metabolic model of Acinetobacter gyllenbergii NIPH 230. It holds 10 reactions and 1 gene.
The model file names no subsystems; reactions are grouped by the subsystem or pathway that their identifiers have in BiGG, VMH, KEGG or MetaCyc, so a group may be only a fragment of its pathway.

1. 3 Hydroxyacyl ACPCoA Transacylase (3HAACOAT100)
   (R)-3-Hydroxydecanoyl-[acyl-carrier protein] + Coenzyme A <-> Acyl carrier protein + (R)-Hydroxydecanoyl-CoA  (cytosol)

2. 3 Hydroxyacyl ACPCoA Transacylase (3HAACOAT120)
   (R)-3-Hydroxydodecanoyl-[acyl-carrier protein] + Coenzyme A <-> Acyl carrier protein + (R)-3-Hydroxydodecanoyl-CoA  (cytosol)

3. 3 Hydroxyacyl ACPCoA Transacylase (3HAACOAT140)
   (R)-3-Hydroxytetradecanoyl-[acyl-carrier protein] + Coenzyme A <-> Acyl carrier protein + (R)-3-hydroxytetradecanoyl-coa  (cytosol)

4. 3 Hydroxyacyl ACPCoA Transacylase (3HAACOAT60)
   (R)-3-Hydroxyhexanoyl-[acyl-carrier protein] + Coenzyme A <-> Acyl carrier protein + (R)-Hydroxyhexanoyl-CoA  (cytosol)

5. 3 Hydroxyacyl ACPCoA Transacylase (3HAACOAT80)
   (R)-3-Hydroxyoctanoyl-[acyl-carrier protein] + Coenzyme A <-> Acyl carrier protein + (R)-Hydroxyoctanoyl-CoA  (cytosol)

6. 3R  3 Hydroxyacyl CoANADP oxidoreductase (RHACOAR80), EC 1.1.1.36
   3-Oxooctanoyl-CoA + H+ + Nicotinamide adenine dinucleotide phosphate - reduced <-> Nicotinamide adenine dinucleotide phosphate + (R)-Hydroxyoctanoyl-CoA  (cytosol)
   Genes: WP_016541729.1

7. 3R  3 Hydroxyacyl CoANADP oxidoreductase (RHACOAR60), EC 1.1.1.36
   3-Oxohexanoyl-CoA + H+ + Nicotinamide adenine dinucleotide phosphate - reduced <-> Nicotinamide adenine dinucleotide phosphate + (R)-Hydroxyhexanoyl-CoA  (cytosol)
   Genes: WP_016541729.1

8. 3R  3 Hydroxyacyl CoANADP oxidoreductase (RHACOAR140), EC 1.1.1.36
   3-Oxotetradecanoyl-CoA + H+ + Nicotinamide adenine dinucleotide phosphate - reduced <-> Nicotinamide adenine dinucleotide phosphate + (R)-3-hydroxytetradecanoyl-coa  (cytosol)
   Genes: WP_016541729.1

9. R  Hydroxyacyl CoANADP oxidoreductase (RHACOAR120)
   3-Oxododecanoyl-CoA + H+ + Nicotinamide adenine dinucleotide phosphate - reduced <-> Nicotinamide adenine dinucleotide phosphate + (R)-3-Hydroxydodecanoyl-CoA  (cytosol)
   Genes: WP_016541729.1

10. 3R  3 Hydroxyacyl CoANADP oxidoreductase (RHACOAR100), EC 1.1.1.36
   3-Oxodecanoyl-CoA + H+ + Nicotinamide adenine dinucleotide phosphate - reduced <-> Nicotinamide adenine dinucleotide phosphate + (R)-Hydroxydecanoyl-CoA  (cytosol)
   Genes: WP_016541729.1